Organism: Meridianimarinicoccus roseus. Proteins placed by automatic annotation (unreviewed entries).

Sub-pathway: L-glutamate from L-proline
Step 2 of 2: L-glutamate gamma-semialdehyde dehydrogenase (EC 1.2.1.88); proline dehydrogenase (EC 1.5.5.2). Genes: DKT77_00420 (A0A2V2LN55)
  L-glutamate 5-semialdehyde + NAD(+) + H2O = L-glutamate + NADH + 2 H(+) [RHEA:30235]
  L-proline + a quinone = (S)-1-pyrroline-5-carboxylate + a quinol + H(+) [RHEA:23784]

Pathway: L-proline degradation into L-glutamate (amino-acid degradation) in Meridianimarinicoccus roseus.
